A KEGG organism pathway
Organism: Collimonas fungivorans (Prokaryotes > Bacteria > Betaproteobacteria > Collimonas)
Projected from a reference pathway through KEGG orthologs, so not all of it need apply to this organism.

Genes
  ligD (CFU_1973): Ku domain protein [K10979]
  CFU_1974: ATP-dependent DNA ligase [K01971; EC 6.5.1.1]

The pathway described above: Non-homologous end-joining - Collimonas fungivorans
KEGG pathway cfu03450
Class: Genetic Information Processing > Replication and repair
